Receptor: NECTIN2
Organism: Callithrix jacchus

Ligands in cell-cell communication lists:
- PVRIG: listed by ConnectomeDB2025; inferred from the human pair; PMID 30659054